A KEGG organism pathway
Organism: Paenibacillus litoralis MBLB4367 (Prokaryotes > Bacteria > Bacilli > Caryophanales)
The steps and any description are KEGG's general ones. This genome's genes are matched to them by orthology.
Only part of this genome's gene assignments is listed here.

Reactions
* Acetyl-CoA <=> Acetyl phosphate. Acetyl-CoA + Orthophosphate <=> CoA + Acetyl phosphate (R00230, EC 2.3.1.8). Catalysed by putative phosphotransacetylase: pduL (ACKGJP_21750).
* Phosphoenolpyruvate => Pyruvate. ATP + Pyruvate <=> ADP + Phosphoenolpyruvate (R00200, EC 2.7.1.40). Catalysed by pyruvate kinase: pyk (ACKGJP_01990), pyk (ACKGJP_08875).
* Acetate <=> Acetyl adenylate. ATP + Acetate <=> Diphosphate + Acetyl adenylate (R00316, EC 6.2.1.1). Catalysed by acetyl-CoA synthetase: acsA (ACKGJP_22920).
* Acetyl adenylate <=> Acetyl-CoA. Acetyl adenylate + CoA <=> AMP + Acetyl-CoA (R00236, EC 6.2.1.1). Catalysed by acetyl-CoA synthetase: acsA.
* Pyruvate => Oxaloacetate. ATP + Pyruvate + HCO3- <=> ADP + Orthophosphate + Oxaloacetate (R00344, EC 6.4.1.1). Catalysed by pyruvate carboxylase: pyc (ACKGJP_21175).
* Acetyl-CoA => Malonyl-CoA. ATP + Acetyl-CoA + HCO3- <=> ADP + Orthophosphate + Malonyl-CoA (R00742, EC 6.4.1.2). Catalysed by acetyl-CoA carboxylase, biotin carboxylase subunit: accC (ACKGJP_15110).
* Phosphoenolpyruvate => Pyruvate. Nucleoside triphosphate + Pyruvate <=> NDP + Phosphoenolpyruvate (R02320, EC 2.7.1.40). Catalysed by pyruvate kinase: pyk.
* (S)-Malate <=> Fumarate. (S)-Malate <=> Fumarate + H2O (R01082, EC 4.2.1.2). Catalysed by fumarate hydratase, class II: fumC (ACKGJP_09785).
* Acetaldehyde <=> Acetate. Acetaldehyde + NADP+ + H2O <=> Acetate + NADPH + H+ (R00711, EC 1.2.1.-). Catalysed by aldehyde dehydrogenase: adh (ACKGJP_36590).

Name of this pathway: Pyruvate metabolism - Paenibacillus litoralis MBLB4367
KEGG pathway plir00620
Class: Metabolism > Carbohydrate metabolism
